Pathway: Glyoxylate and dicarboxylate metabolism - Streptomyces mirabilis
KEGG pathway smib00630
Organism: Streptomyces mirabilis (Prokaryotes > Bacteria > Actinomycetota > Streptomyces)
Derived from the reference map by orthology, which does not show that the pathway is active here.
Only part of this genome's gene assignments is listed here.
Class: Metabolism > Carbohydrate metabolism

Glyoxylate cycle (module M00012, partly present)
1. Acetyl-CoA + Oxaloacetate <=> Citrate. Citrate + CoA <=> Acetyl-CoA + H2O + Oxaloacetate (R00351, EC 2.3.3.1). Catalysed by citrate synthase: SMIR_08125.
2. Citrate <=> cis-Aconitate. Citrate <=> cis-Aconitate + H2O (R01325, EC 4.2.1.3). Catalysed by aconitate hydratase A / 2-methylisocitrate dehydratase: acnA (SMIR_07600).
3. cis-Aconitate <=> Isocitrate. Isocitrate <=> cis-Aconitate + H2O (R01900, EC 4.2.1.3). Catalysed by aconitate hydratase A / 2-methylisocitrate dehydratase: acnA.
4. Isocitrate => Glyoxylate. Reaction R00479.
5. Acetyl-CoA + Glyoxylate <=> (S)-Malate. (S)-Malate + CoA <=> Acetyl-CoA + H2O + Glyoxylate (R00472, EC 2.3.3.9). Catalysed by malate synthase: aceB (SMIR_05455).
6. (S)-Malate <=> Oxaloacetate. (S)-Malate + NAD+ <=> Oxaloacetate + NADH + H+ (R00342, EC 1.1.1.37). Catalysed by malate dehydrogenase: SMIR_13895.

Propanoyl-CoA metabolism, propanoyl-CoA => succinyl-CoA (module M00741, partly present)
1. Propanoyl-CoA => (S)-Methylmalonyl-CoA. ATP + Propanoyl-CoA + HCO3- <=> ADP + Orthophosphate + (S)-Methylmalonyl-CoA (R01859, EC 6.4.1.3). Catalysed by acetyl-CoA/propionyl-CoA/long-chain acyl-CoA carboxylase, biotin carboxylase, biotin carboxyl carrier protein: SMIR_13230, SMIR_18370; propionyl-CoA/long-chain acyl-CoA carboxylase carboxyl transferase subunit: SMIR_13205; acyl-CoA carboxylase epsilon subunit: SMIR_13210.
2. (S)-Methylmalonyl-CoA => (R)-Methylmalonyl-CoA. (R)-Methylmalonyl-CoA <=> (S)-Methylmalonyl-CoA (R02765, EC 5.1.99.1). Catalysed by methylmalonyl-CoA/ethylmalonyl-CoA epimerase: mce (SMIR_10750).
3. (R)-Methylmalonyl-CoA <=> Succinyl-CoA (R00833, EC 5.4.99.2). Catalysed by methylmalonyl-CoA mutase, N-terminal domain: SMIR_13535.

Further reactions
  (2S)-Ethylmalonyl-CoA <=> (2R)-Ethylmalonyl-CoA (R09979, EC 5.1.99.1). Catalysed by methylmalonyl-CoA/ethylmalonyl-CoA epimerase: mce.
  (2R)-Ethylmalonyl-CoA <=> (2S)-Methylsuccinyl-CoA (R09292, EC 5.4.99.63). Catalysed by ethylmalonyl-CoA mutase: SMIR_03620.
  2-Phosphoglycolate => Glycolate. 2-Phosphoglycolate + H2O <=> Glycolate + Orthophosphate (R01334, EC 3.1.3.18). Catalysed by phosphoglycolate phosphatase: SMIR_20740.
  Glycolate + Oxygen <=> Glyoxylate + Hydrogen peroxide (R00475, EC 1.1.3.15). Catalysed by glycolate dehydrogenase FAD-linked subunit: SMIR_23495.
  Hydrogen peroxide => Oxygen. 2 Hydrogen peroxide <=> Oxygen + 2 H2O (R00009, EC 1.11.1.6). Catalysed by catalase: SMIR_05865.
  Glyoxylate + L-Glutamate => 2-Oxoglutarate + Glycine. Glycine + 2-Oxoglutarate <=> Glyoxylate + L-Glutamate (R00372, EC 2.6.1.-). Catalysed by 2-aminoadipate transaminase: SMIR_15740.
  Glyoxylate => Glycine. L-Alanine + Glyoxylate <=> Pyruvate + Glycine (R00369, EC 2.6.1.-). Catalysed by 2-aminoadipate transaminase: SMIR_15740.
  Glycine => Ammonia. Glycine + Tetrahydrofolate + NAD+ <=> 5,10-Methylenetetrahydrofolate + Ammonia + CO2 + NADH + H+ (R01221, EC 1.4.1.27). Catalysed by glycine cleavage system P protein (glycine dehydrogenase): gcvP (SMIR_33160); dihydrolipoyl dehydrogenase: lpdA (SMIR_28060), lpdA (SMIR_37085); glycine cleavage system T protein (aminomethyltransferase): gcvT (SMIR_10325); glycine cleavage system H protein: gcvH (SMIR_10330).
  Glyoxylate => 2-Hydroxy-3-oxopropanoate. 2 Glyoxylate <=> 2-Hydroxy-3-oxopropanoate + CO2 (R00013, EC 4.1.1.47). Catalysed by tartronate-semialdehyde synthase: gcl (SMIR_05875).
  Formate <=> CO2. Formate + NAD+ <=> H+ + CO2 + NADH (R00519, EC 1.17.1.9). Catalysed by formate dehydrogenase: SMIR_17715; formate dehydrogenase subunit gamma: SMIR_31125.
  Formyl-CoA => Oxalyl-CoA + Formate. Formyl-CoA + Oxalate <=> Formate + Oxalyl-CoA (R07290, EC 2.8.3.16). Catalysed by formyl-CoA transferase: frc (SMIR_02650).
  2-Oxoglutarate + Glyoxylate => 2-Hydroxy-3-oxoadipate. 2-Hydroxy-3-oxoadipate + CO2 <=> 2-Oxoglutarate + Glyoxylate (R00474, EC 2.2.1.5). Catalysed by multifunctional 2-oxoglutarate metabolism enzyme: SMIR_11350.
  Glycolate => Glyoxylate. Glycolate + Acceptor <=> Glyoxylate + Reduced acceptor (R00476, EC 1.1.99.14). Catalysed by glycolate dehydrogenase FAD-linked subunit: SMIR_23495.
  Hydroxypyruvate <=> 2-Hydroxy-3-oxopropanoate (R01394, EC 5.3.1.22). Catalysed by hydroxypyruvate isomerase: SMIR_05855.
  D-Glycerate <=> 2-Hydroxy-3-oxopropanoate. D-Glycerate + NAD+ <=> 2-Hydroxy-3-oxopropanoate + NADH + H+ (R01745, EC 1.1.1.60). Catalysed by 2-hydroxy-3-oxopropionate reductase: SMIR_05860.
  D-Glycerate <=> 2-Hydroxy-3-oxopropanoate. D-Glycerate + NADP+ <=> 2-Hydroxy-3-oxopropanoate + NADPH + H+ (R01747, EC 1.1.1.60). Catalysed by 2-hydroxy-3-oxopropionate reductase: SMIR_05860.
  D-Glycerate => 2-Phospho-D-glycerate. D-Glycerate + ATP <=> 2-Phospho-D-glycerate + ADP (R08572, EC 2.7.1.165). Catalysed by glycerate 2-kinase: SMIR_03650.
  Acetate => Acetyl-CoA. ATP + Acetate + CoA <=> AMP + Diphosphate + Acetyl-CoA (R00235, EC 6.2.1.1). Catalysed by acetyl-CoA synthetase: SMIR_01585, SMIR_05890, acs (SMIR_16490).
  4-Hydroxy-2-oxoglutarate <=> Pyruvate + Glyoxylate (R00470, EC 4.1.3.42). Catalysed by 2-dehydro-3-deoxyphosphogluconate aldolase / (4S)-4-hydroxy-2-oxoglutarate aldolase: eda (SMIR_27365).
  N-Formylderivatives => Formate. 10-Formyltetrahydrofolate + H2O <=> Formate + Tetrahydrofolate (R00944, EC 3.5.1.10). Catalysed by formyltetrahydrofolate deformylase: purU (SMIR_21045), purU (SMIR_34385).

Modules complete in this genome
  Glycine cleavage system (M00621)
